Pathway: Terpenoid backbone biosynthesis - Chryseobacterium suipulveris
KEGG pathway csup00900
Organism: Chryseobacterium suipulveris (Prokaryotes > Bacteria > Bacteroidota > Chryseobacterium)
Derived from the reference map by orthology, which does not show that the pathway is active here.
Only part of this genome's gene assignments is listed here.
Class: Metabolism > Metabolism of terpenoids and polyketides

Terpenoids, also known as isoprenoids, are a large class of natural products consisting of isoprene (C5) units. There are two biosynthetic pathways, the mevalonate pathway and the non-mevalonate pathway or the MEP/DOXP pathway, for the terpenoid building blocks: isopentenyl diphosphate (IPP) and dimethylallyl diphosphate (DMAPP). The action of prenyltransferases then generates higher-order building blocks: geranyl diphosphate (GPP), farsenyl diphosphate (FPP), and geranylgeranyl diphosphate (GGPP), which are the precursors of monoterpenoids (C10), sesquiterpenoids (C15), and diterpenoids (C20), respectively. Condensation of these building blocks gives rise to the precursors of sterols (C30) and carotenoids (C40). The MEP/DOXP pathway is absent in higher animals and fungi, but in green plants the MEP/DOXP and mevalonate pathways co-exist in separate cellular compartments. The MEP/DOXP pathway, operating in the plastids, is responsible for the formation of essential oil monoterpenes and linalyl acetate, some sesquiterpenes, diterpenes, and carotenoids and phytol. The mevalonate pathway, operating in the cytosol, gives rise to triterpenes, sterols, and most sesquiterpenes.

C10-C20 isoprenoid biosynthesis, bacteria (module M00364, complete in this genome)
Step 1: Dimethylallyl diphosphate + Isopentenyl diphosphate => Geranyl diphosphate. Dimethylallyl diphosphate + Isopentenyl diphosphate <=> Diphosphate + Geranyl diphosphate (R01658, EC 2.5.1.1). Catalysed by geranylgeranyl diphosphate synthase, type II: MTP09_04530.
Step 2: Geranyl diphosphate + Isopentenyl diphosphate => trans,trans-Farnesyl diphosphate. Geranyl diphosphate + Isopentenyl diphosphate <=> Diphosphate + trans,trans-Farnesyl diphosphate (R02003, EC 2.5.1.10). Catalysed by geranylgeranyl diphosphate synthase, type II: MTP09_04530.
Step 3: trans,trans-Farnesyl diphosphate + Isopentenyl diphosphate => Geranylgeranyl diphosphate. trans,trans-Farnesyl diphosphate + Isopentenyl diphosphate <=> Diphosphate + Geranylgeranyl diphosphate (R02061, EC 2.5.1.29). Catalysed by geranylgeranyl diphosphate synthase, type II: MTP09_04530.

C5 isoprenoid biosynthesis, mevalonate pathway (module M00095, partly present)
Step 1: Acetyl-CoA <=> Acetoacetyl-CoA. 2 Acetyl-CoA <=> CoA + Acetoacetyl-CoA (R00238, EC 2.3.1.9). Catalysed by acetyl-CoA C-acetyltransferase: MTP09_06580.
Step 2: Acetoacetyl-CoA + Acetyl-CoA => (S)-3-Hydroxy-3-methylglutaryl-CoA. Reaction R01978.
Step 3: (S)-3-Hydroxy-3-methylglutaryl-CoA => (R)-Mevalonate. Reaction R02082.
Step 4: (R)-Mevalonate => (R)-5-Phosphomevalonate. ATP + (R)-Mevalonate <=> ADP + (R)-5-Phosphomevalonate (R02245, EC 2.7.1.36). Catalysed by mevalonate kinase: MTP09_06600.
Step 5: (R)-5-Phosphomevalonate => (R)-5-Diphosphomevalonate. Reaction R03245.
Step 6: (R)-5-Diphosphomevalonate => Isopentenyl diphosphate. ATP + (R)-5-Diphosphomevalonate <=> ADP + Orthophosphate + Isopentenyl diphosphate + CO2 (R01121, EC 4.1.1.33). Catalysed by diphosphomevalonate decarboxylase: MTP09_03455.
Step 7: Isopentenyl diphosphate <=> Dimethylallyl diphosphate (R01123, EC 5.3.3.2). Catalysed by isopentenyl-diphosphate Delta-isomerase: idi (MTP09_04050).

Further reactions
  (S)-3-Hydroxy-3-methylglutaryl-CoA <=> (R)-Mevalonate. (R)-Mevalonate + CoA + 2 NAD+ <=> (S)-3-Hydroxy-3-methylglutaryl-CoA + 2 NADH + 2 H+ (R02081, EC 1.1.1.88). Catalysed by hydroxymethylglutaryl-CoA reductase: MTP09_02160.
  trans,trans-Farnesyl diphosphate => di-trans,poly-cis-Undecaprenyl diphosphate. trans,trans-Farnesyl diphosphate + 8 Isopentenyl diphosphate <=> di-trans,poly-cis-Undecaprenyl diphosphate + 8 Diphosphate (R06447, EC 2.5.1.31). Catalysed by undecaprenyl diphosphate synthase: MTP09_13020.
  trans,trans-Farnesyl diphosphate => all-trans-Octaprenyl diphosphate. trans,trans-Farnesyl diphosphate + 5 Isopentenyl diphosphate <=> all-trans-Octaprenyl diphosphate + 5 Diphosphate (R09248, EC 2.5.1.90). Catalysed by octaprenyl-diphosphate synthase: MTP09_07285.

Modules complete in this genome
  C10-C20 isoprenoid biosynthesis, bacteria (M00364)
